Organism: Fraxinus excelsior (European ash)

Inferred computationally, by protein orthology, from the curated rice pathway; names of forms and residue numbers follow that pathway's proteins.

Steps, following the curated links (steps without a link are placed after those that make their inputs):

1. Formation of L-Gln from L-Glu in plastid
ATP + L-Glu + NH3 => ADP + L-Gln + Pi
Location: plastid stroma
Catalysed by: FRAEX38873_v2_000144910, glutamine synthetase activity (EC 6.3.1.2)
Where:
  L-Glu = L-glutamate(1-)
  L-Gln = L-glutamine zwitterion
Next: step 2, step 3

2. Conversion of L-Gln to L-Glu catalyzed by NADH-GOGAT
NADH + H+ + 2OG + L-Gln => NAD+ + L-Glu
Location: plastid stroma
Catalysed by: Homologues of glutamate synthase (NADH) [chloroplast stroma], glutamate synthase (NADH) activity (EC 1.4.1.14)
Where:
  2OG = 2-oxoglutarate(2-)
  Homologues of glutamate synthase (NADH) = any of FRAEX38873_v2_000122350, FRAEX38873_v2_000082080

3. Conversion of L-Gln to L-Glu catalyzed by Fd-GOGAT
2OG + a reduced ferredoxin + L-Gln => an oxidized ferredoxin + L-Glu
Location: plastid stroma
Catalysed by: Homologues of glutamate synthase (ferredoxin) [chloroplast stroma], glutamate synthase (ferredoxin) activity (EC 1.4.7.1)
Where:
  Homologues of glutamate synthase (ferredoxin) = any of FRAEX38873_v2_000216200, FRAEX38873_v2_000162050

4. Formation of L-Gln from L-Glu in cytosol
NH3 + ATP + L-Glu => ADP + L-Gln + Pi
Location: cytosol
Catalysed by: Homologues of glutamate-ammonia ligase, glutamine synthetase activity (EC 6.3.1.2)
Where:
  Homologues of glutamate-ammonia ligase = any of FRAEX38873_v2_000069990, FRAEX38873_v2_000155680, FRAEX38873_v2_000054870, FRAEX38873_v2_000005320, FRAEX38873_v2_000188320, FRAEX38873_v2_000284960
Leads on, in another pathway, to: L-glutamine+2-oxaloglutarate+ 2 reduced ferredoxins->2 L-glutamate+2 oxidized ferredoxins; glutamate synthesis (NADH dependent) plastidic

Members (11): FRAEX38873_v2_000005320, FRAEX38873_v2_000054870, FRAEX38873_v2_000069990, FRAEX38873_v2_000082080, FRAEX38873_v2_000122350, FRAEX38873_v2_000144910, FRAEX38873_v2_000155680, FRAEX38873_v2_000162050, FRAEX38873_v2_000188320, FRAEX38873_v2_000216200, FRAEX38873_v2_000284960

These steps make up the pathway: Ammonia assimilation cycle
Plant Reactome R-FEX-1119443; GO: ammonia assimilation cycle (GO:0019676)

Part of: Inorganic nutrients metabolism